MapMan bin: Coenzyme metabolism > tetrapyrrol biosynthesis > uroporphyrinogen III formation > uroporphyrinogen III synthase
Species: Triticum turgidum
Database: MapMan bin assignment (PLAZA 5.0)
Identifier: 7.12.2.3
Parent bin: Coenzyme metabolism > tetrapyrrol biosynthesis > uroporphyrinogen III formation

Genes assigned to this bin (2):
- TRITD4Bv1G174780
- TRITD4Av1G000860
